Organism: Granulicella pectinivorans. Proteins placed by automatic annotation (unreviewed entries).

Sub-pathway: menaquinol from 1,4-dihydroxy-2-naphthoate
Step 2 of 2: demethylmenaquinone methyltransferase (EC 2.1.1.163). Genes: menG (SAMN05421771_3169, A0A1I6MP69)
  a 2-demethylmenaquinol + S-adenosyl-L-methionine = a menaquinol + S-adenosyl-L-homocysteine + H(+) [RHEA:42640]

Not placed at a step:
Member: aminodeoxyfutalosine synthase (EC 2.5.1.120). Genes: mqnE (SAMN05421771_1769, A0A1I6M414)
  3-[(1-carboxyvinyl)-oxy]benzoate + S-adenosyl-L-methionine + H2O = 6-amino-6-deoxyfutalosine + hydrogencarbonate + L-methionine + H(+) [RHEA:33075]
Member: cyclic dehypoxanthinyl futalosine synthase (EC 1.21.98.1). Genes: mqnC (SAMN05421771_1510, A0A1I6LYV0)
  dehypoxanthine futalosine + S-adenosyl-L-methionine = cyclic dehypoxanthinylfutalosinate + 5'-deoxyadenosine + L-methionine + H(+) [RHEA:33083]
Member: 5,8-dihydroxy-2-naphthoate synthase (EC 4.1.99.29). Genes: mqnD (SAMN05421771_3018, A0A1I6MMS8)
  cyclic dehypoxanthinylfutalosinate = 1,4-dihydroxy-6-naphthoate + dihydroxyacetone [RHEA:33087]
Member: chorismate dehydratase (EC 4.2.1.151). Genes: mqnA (SAMN05421771_3781, A0A1I6MYE2)
  chorismate = 3-[(1-carboxyvinyl)-oxy]benzoate + H2O [RHEA:40051]
Other members. Genes: SAMN05421771_4283 (A0A1I6N1C1)

Pathway: menaquinone biosynthesis (quinol/quinone metabolism) in Granulicella pectinivorans.
